A KEGG organism pathway
Organism: Agrococcus sp. SGAir0287 (Prokaryotes > Bacteria > Actinomycetota > Agrococcus)
Derived from the reference map by orthology, which does not show that the pathway is active here.

Interactions and regulation (reference wiring, genes placed by orthology)
- Key: -> activation, -| inhibition, => induced expression, =| repressed expression, --- binding, -+- dissociation, ..> indirect effect, -/- lost interaction, ... state change.
- beta-Lactam antibiotics -| C1N71_08775 [ftsI]
- beta-Lactam antibiotics -> C1N71_00430 [oppA]/C1N71_00420 [oppB]/C1N71_00415 [oppC] (indirect effect)
- C1N71_00430 [oppA]/C1N71_00420 [oppB]/C1N71_00415 [oppC] -> C1N71_11455 [nagZ] (indirect effect)

Genes
- C1N71_11455: hypothetical protein [K01207; EC 3.2.1.52]
- C1N71_00430: 4-phytase [K15580]
- C1N71_00420: ABC transporter permease [K15581]
- C1N71_00415: peptide ABC transporter permease [K15582]
- C1N71_08775: hypothetical protein [K03587; EC 3.4.16.4]

Name of this pathway: beta-Lactam resistance - Agrococcus sp. SGAir0287
KEGG pathway agg01501
Class: Human Diseases > Drug resistance: antimicrobial
